L-valine biosynthesis in Desulfosarcina widdelii

Class: Amino-acid biosynthesis. Proteins placed by automatic annotation (unreviewed entries).

Sub-pathway: L-valine from pyruvate
Step 1 of 4: acetolactate synthase (EC 2.2.1.6). Genes: ilvB-2 (DSCW_14700, A0A5K7Z1T0), ilvN (DSCW_14710, A0A5K7Z6H3)
  2 pyruvate + H(+) = (2S)-2-acetolactate + CO2 [RHEA:25249]
Step 3 of 4: dihydroxy-acid dehydratase (EC 4.2.1.9). Genes: ilvD (DSCW_14690, A0A5K7YWC2)
  (2R)-2,3-dihydroxy-3-methylbutanoate = 3-methyl-2-oxobutanoate + H2O [RHEA:24809]
  (2R,3R)-2,3-dihydroxy-3-methylpentanoate = (S)-3-methyl-2-oxopentanoate + H2O [RHEA:27694]
Step 4 of 4: branched-chain-amino-acid transaminase (EC 2.6.1.42). Genes: ilvK (DSCW_42620, A0A5K7Z834)
  L-valine + 2-oxoglutarate = 3-methyl-2-oxobutanoate + L-glutamate [RHEA:24813]
  L-leucine + 2-oxoglutarate = 4-methyl-2-oxopentanoate + L-glutamate [RHEA:18321]
  L-isoleucine + 2-oxoglutarate = (S)-3-methyl-2-oxopentanoate + L-glutamate [RHEA:24801]

Not placed at a step:
Other members. Genes: DSCW_14720 (A0A5K7Z045)
